Riboflavin biosynthesis in Sphingomonas palmae

Class: Cofactor biosynthesis. Proteins placed by automatic annotation (unreviewed entries).

Sub-pathway: 2-hydroxy-3-oxobutyl phosphate from D-ribulose 5-phosphate
Step 1 of 1: 3,4-dihydroxy-2-butanone-4-phosphate synthase (EC 4.1.99.12). Genes: ribB (SAMN05216382_2463, A0A1H7S9D7)
  D-ribulose 5-phosphate = (2S)-2-hydroxy-3-oxobutyl phosphate + formate + H(+) [RHEA:18457]

Sub-pathway: 5-amino-6-(D-ribitylamino)uracil from GTP
Step 1 of 4: GTP cyclohydrolase II (EC 3.5.4.25). Genes: ribA (SAMN05216382_2417, A0A1H7S4J5)
  GTP + 4 H2O = 2,5-diamino-6-hydroxy-4-(5-phosphoribosylamino)-pyrimidine + formate + 2 phosphate + 3 H(+) [RHEA:23704]

Sub-pathway: riboflavin from 2-hydroxy-3-oxobutyl phosphate and 5-amino-6-(D-ribitylamino)uracil
Step 1 of 2: 6,7-dimethyl-8-ribityllumazine synthase (EC 2.5.1.78). Genes: ribH (SAMN05216382_2462, A0A1H7S6J0)
  (2S)-2-hydroxy-3-oxobutyl phosphate + 5-amino-6-(D-ribitylamino)uracil = 6,7-dimethyl-8-(1-D-ribityl)lumazine + phosphate + 2 H2O + H(+) [RHEA:26152]

Not placed at a step:
Other members. Genes: SAMN05216382_2465 (A0A1H7S9N6)
